A KEGG organism pathway
Organism: Carnobacterium viridans (Prokaryotes > Bacteria > Bacilli > Carnobacterium)
Genes are placed on KEGG's reference pathway by orthology. The organism may not use every step.
Only part of this genome's gene assignments is listed here.

## Reactions
  N-Acetyl-alpha-D-glucosaminyl-diphospho-ditrans,octacis-undecaprenol + UDP-N-acetyl-D-mannosamine => N-Acetyl-beta-D-mannosaminyl-(1->4)-N-acetyl-alpha-D-glucosaminyl-diphospho-ditrans,octacis-undecaprenol. UDP-N-acetyl-D-mannosamine + N-Acetyl-alpha-D-glucosaminyl-diphospho-ditrans,octacis-undecaprenol <=> N-Acetyl-beta-D-mannosaminyl-(1->4)-N-acetyl-alpha-D-glucosaminyl-diphospho-ditrans,octacis-undecaprenol + UDP (R06129, EC 2.4.1.187). Catalysed by N-acetylglucosaminyldiphosphoundecaprenol N-acetyl-beta-D-mannosaminyltransferase: LHA31_11345.

The pathway described above: Teichoic acid biosynthesis - Carnobacterium viridans
KEGG pathway cvd00552
Class: Metabolism > Glycan biosynthesis and metabolism
